A KEGG organism pathway
Organism: Pseudodesulfovibrio profundus (Prokaryotes > Bacteria > Thermodesulfobacteriota > Pseudodesulfovibrio)
Genes are placed on KEGG's reference pathway by orthology. The organism may not use every step.

[Reaction sequence 1 (genes listed for only part of it)]
(1) UDP-N-acetyl-alpha-D-glucosamine => UDP-3-O-(3-hydroxytetradecanoyl)-N-acetylglucosamine. (3R)-3-Hydroxytetradecanoyl-[acyl-carrier protein] + UDP-N-acetyl-alpha-D-glucosamine <=> Acyl-carrier protein + UDP-3-O-(3-hydroxytetradecanoyl)-N-acetylglucosamine (R04567, EC 2.3.1.129). Catalysed by UDP-N-acetylglucosamine acyltransferase: lpxA (DPRO_0242).
(2) UDP-3-O-(3-hydroxytetradecanoyl)-N-acetylglucosamine => UDP-3-O-(3-hydroxytetradecanoyl)-D-glucosamine. UDP-3-O-(3-hydroxytetradecanoyl)-N-acetylglucosamine + H2O <=> UDP-3-O-(3-hydroxytetradecanoyl)-D-glucosamine + Acetate (R04587, EC 3.5.1.108). Catalysed by UDP-3-O-[3-hydroxymyristoyl] N-acetylglucosamine deacetylase: lpxC (DPRO_0199).
(3) UDP-3-O-(3-hydroxytetradecanoyl)-D-glucosamine => UDP-2,3-bis(3-hydroxytetradecanoyl)glucosamine. UDP-3-O-(3-hydroxytetradecanoyl)-D-glucosamine + (3R)-3-Hydroxytetradecanoyl-[acyl-carrier protein] <=> UDP-2,3-bis(3-hydroxytetradecanoyl)glucosamine + Acyl-carrier protein (R04550, EC 2.3.1.191). Catalysed by UDP-3-O-[3-hydroxymyristoyl] glucosamine N-acyltransferase: lpxD (DPRO_0240).
(4) UDP-2,3-bis(3-hydroxytetradecanoyl)glucosamine => Lipid X. UDP-2,3-bis(3-hydroxytetradecanoyl)glucosamine + H2O <=> UMP + Lipid X (R04549, EC 3.6.1.54). Catalysed by UDP-2,3-diacylglucosamine hydrolase: DPRO_0243.
(5) UDP-2,3-bis(3-hydroxytetradecanoyl)glucosamine + Lipid X => Lipid A disaccharide. UDP-2,3-bis(3-hydroxytetradecanoyl)glucosamine + Lipid X <=> UDP + Lipid A disaccharide (R04606, EC 2.4.1.182). Catalysed by lipid-A-disaccharide synthase: lpxB (DPRO_2914).
(6) Lipid A disaccharide => 2,3,2'3'-Tetrakis(3-hydroxytetradecanoyl)-D-glucosaminyl-1,6-beta-D-glucosamine 1,4'-bisphosphate. ATP + Lipid A disaccharide <=> ADP + 2,3,2'3'-Tetrakis(3-hydroxytetradecanoyl)-D-glucosaminyl-1,6-beta-D-glucosamine 1,4'-bisphosphate (R04657, EC 2.7.1.130). Catalysed by tetraacyldisaccharide 4'-kinase: lpxK (DPRO_3293).
(7) 2,3,2'3'-Tetrakis(3-hydroxytetradecanoyl)-D-glucosaminyl-1,6-beta-D-glucosamine 1,4'-bisphosphate => 3-Deoxy-D-manno-octulosonyl-lipid IV(A). 2,3,2'3'-Tetrakis(3-hydroxytetradecanoyl)-D-glucosaminyl-1,6-beta-D-glucosamine 1,4'-bisphosphate + CMP-3-deoxy-D-manno-octulosonate <=> 3-Deoxy-D-manno-octulosonyl-lipid IV(A) + CMP (R04658, EC 2.4.99.12). Catalysed by 3-deoxy-D-manno-octulosonic-acid transferase: DPRO_3942.
(8) 3-Deoxy-D-manno-octulosonyl-lipid IV(A) => KDO2-lipid IVA. 3-Deoxy-D-manno-octulosonyl-lipid IV(A) + CMP-3-deoxy-D-manno-octulosonate <=> KDO2-lipid IVA + CMP (R05074, EC 2.4.99.13). Catalysed by 3-deoxy-D-manno-octulosonic-acid transferase: DPRO_3942.
(9) KDO2-lipid IVA => Lauroyl-KDO2-lipid IV(A). Reaction R05146. No gene is listed for this step.
(10) Lauroyl-KDO2-lipid IV(A) => KDO2-lipid A. Reaction R05075. No gene is listed for this step.

[Further reactions]
  Lipid IVB => Deacyl-lipid IVB. Lipid IVB + H2O <=> Deacyl-lipid IVB + (R)-3-Hydroxymyristic acid (R12198, EC 3.1.1.-). Catalysed by lipid A 3-O-deacylase: DPRO_2107.
  2,3,2'3'-Tetrakis(3-hydroxytetradecanoyl)-D-glucosaminyl-1,6-beta-D-glucosamine 1,4'-bisphosphate => Deacyl-lipid IVA. 2,3,2'3'-Tetrakis(3-hydroxytetradecanoyl)-D-glucosaminyl-1,6-beta-D-glucosamine 1,4'-bisphosphate + H2O <=> Deacyl-lipid IVA + (R)-3-Hydroxymyristic acid (R12199, EC 3.1.1.-). Catalysed by lipid A 3-O-deacylase: DPRO_2107.
  D-Arabinose 5-phosphate => 3-Deoxy-D-manno-octulosonate 8-phosphate. 3-Deoxy-D-manno-octulosonate 8-phosphate + Orthophosphate <=> Phosphoenolpyruvate + D-Arabinose 5-phosphate + H2O (R03254, EC 2.5.1.55). Catalysed by 2-dehydro-3-deoxyphosphooctonate aldolase (KDO 8-P synthase): kdsA (DPRO_0329).
  3-Deoxy-D-manno-octulosonate 8-phosphate => 3-Deoxy-D-manno-octulosonate. 3-Deoxy-D-manno-octulosonate 8-phosphate + H2O <=> 3-Deoxy-D-manno-octulosonate + Orthophosphate (R03350, EC 3.1.3.45). Catalysed by 3-deoxy-D-manno-octulosonate 8-phosphate phosphatase (KDO 8-P phosphatase): kdsC (DPRO_0330), kdsC (DPRO_1961).
  3-Deoxy-D-manno-octulosonate => CMP-3-deoxy-D-manno-octulosonate. CTP + 3-Deoxy-D-manno-octulosonate <=> Diphosphate + CMP-3-deoxy-D-manno-octulosonate (R03351, EC 2.7.7.38). Catalysed by 3-deoxy-manno-octulosonate cytidylyltransferase (CMP-KDO synthetase): kdsB (DPRO_3941).
  Sedoheptulose 7-phosphate <=> D-glycero-beta-D-manno-Heptose 7-phosphate (R05645, EC 5.3.1.28). Catalysed by D-sedoheptulose 7-phosphate isomerase: gmhA (DPRO_2891).
  D-glycero-beta-D-manno-Heptose 7-phosphate => D-glycero-beta-D-manno-Heptose 1,7-bisphosphate. ATP + D-glycero-beta-D-manno-Heptose 7-phosphate <=> ADP + D-glycero-beta-D-manno-Heptose 1,7-bisphosphate (R05646, EC 2.7.1.167). Catalysed by D-glycero-beta-D-manno-heptose-7-phosphate kinase: DPRO_1949.
  D-glycero-beta-D-manno-Heptose 1,7-bisphosphate => D-glycero-beta-D-manno-Heptose 1-phosphate. D-glycero-beta-D-manno-Heptose 1,7-bisphosphate + H2O <=> D-glycero-beta-D-manno-Heptose 1-phosphate + Orthophosphate (R05647, EC 3.1.3.82). Catalysed by D-glycero-D-manno-heptose 1,7-bisphosphate phosphatase: DPRO_3937.
  D-glycero-beta-D-manno-Heptose 1-phosphate => ADP-D-glycero-beta-D-manno-heptose. ATP + D-glycero-beta-D-manno-Heptose 1-phosphate <=> Diphosphate + ADP-D-glycero-beta-D-manno-heptose (R05644, EC 2.7.7.70). Catalysed by D-glycero-beta-D-manno-heptose 1-phosphate adenylyltransferase: DPRO_1692.
  ADP-D-glycero-beta-D-manno-heptose <=> ADP-L-glycero-beta-D-manno-heptose (R05176, EC 5.1.3.20). Catalysed by ADP-L-glycero-D-manno-heptose 6-epimerase: hldD (DPRO_2581).
  Sedoheptulose 7-phosphate <=> D-glycero-alpha-D-manno-Heptose 7-phosphate (R09769, EC 5.3.1.28). Catalysed by D-sedoheptulose 7-phosphate isomerase: gmhA.
  D-glycero-alpha-D-manno-Heptose 7-phosphate => D-glycero-alpha-D-manno-Heptose 1,7-bisphosphate. D-glycero-alpha-D-manno-Heptose 7-phosphate + ATP <=> D-glycero-alpha-D-manno-Heptose 1,7-bisphosphate + ADP (R09770, EC 2.7.1.168). Catalysed by D-glycero-alpha-D-manno-heptose-7-phosphate kinase: hddA (DPRO_PA0008).
  D-glycero-alpha-D-manno-Heptose 1,7-bisphosphate => D-glycero-alpha-D-manno-Heptose 1-phosphate. D-glycero-alpha-D-manno-Heptose 1,7-bisphosphate + H2O <=> D-glycero-alpha-D-manno-Heptose 1-phosphate + Orthophosphate (R09771, EC 3.1.3.83). Catalysed by D-glycero-D-manno-heptose 1,7-bisphosphate phosphatase: DPRO_3937.
  D-Arabinose 5-phosphate <=> D-Ribulose 5-phosphate (R01530, EC 5.3.1.13). Catalysed by arabinose-5-phosphate isomerase: kdsD (DPRO_1247).
  3-Deoxy-D-manno-octulosonyl-lipid IV(A) + CMP-3-deoxy-D-manno-octulosonate <=> Di[3-deoxy-D-manno-octulosonyl]-lipid IV(A) + CMP (R06285, EC 2.4.99.13). Catalysed by 3-deoxy-D-manno-octulosonic-acid transferase: DPRO_3942.

[Other genes on the map]
  DPRO_2428: Lipopolysaccharide heptosyltransferase II [K02843; EC 2.4.99.24]
  DPRO_0674: Glycosyl transferase group 1 [K02844; EC 2.4.1.-]

[Compounds on the reference map, across all species]
UDP-N-acetyl-alpha-D-glucosamine; D-Ribulose 5-phosphate; Acyl-carrier protein; D-Arabinose 5-phosphate; 3-Deoxy-D-manno-octulosonate; Octadecanoyl-[acyl-carrier protein]; CMP-3-deoxy-D-manno-octulosonate; 3-Deoxy-D-manno-octulosonate 8-phosphate; UDP-2,3-bis(3-hydroxytetradecanoyl)glucosamine; UDP-3-O-(3-hydroxytetradecanoyl)-N-acetylglucosamine; Lipid X; 2,3,2'3'-Tetrakis(3-hydroxytetradecanoyl)-D-glucosaminyl-1,6-beta-D-glucosamine 1,4'-bisphosphate; Lipid A disaccharide; Dodecanoyl-[acyl-carrier protein]; Sedoheptulose 7-phosphate; Tetradecanoyl-[acp]; UDP-3-O-(3-hydroxytetradecanoyl)-D-glucosamine; 3-Deoxy-D-manno-octulosonyl-lipid IV(A); KDO2-lipid IVA; KDO2-lipid A; Lauroyl-KDO2-lipid IV(A); ADP-D-glycero-beta-D-manno-heptose; ADP-L-glycero-beta-D-manno-heptose; D-glycero-beta-D-manno-Heptose 7-phosphate; D-glycero-beta-D-manno-Heptose 1-phosphate; D-glycero-beta-D-manno-Heptose 1,7-bisphosphate; 4-O-Phospho-alpha-Kdo-(2->6)-lipid IVA; D-glycero-alpha-D-manno-Heptose 7-phosphate; D-glycero-alpha-D-manno-Heptose 1,7-bisphosphate; D-glycero-alpha-D-manno-Heptose 1-phosphate; GDP-D-glycero-alpha-D-manno-heptose; Lipid IIA; alpha-Kdo-(2->4)-alpha-Kdo-(2->6)-[4-P-L-Ara4N]-lipid A; (9Z)-Hexadec-9-enoyl-KDO2-lipid IV(A); KDO2-lipid A 1-diphosphate; PEtN-KDO2-lipid A; KDO2-lipid A 1-(2-aminoethyl diphosphate); KDO2-lipid A 1,4'-bis(2-aminoethyl diphosphate); Lipid IVB; Deacyl-lipid IVB; Deacyl-lipid IVA; H. pylori KDO2-lipid A; Palmitoleoyl-myristoyl-KDO2-lipid A; 3'-O-Deacylated KDO2-lipid A; C16-KDO2-lipid A; 1-Dephospho-KDO2-lipid A; 1-PEtN-KDO2-lipid A; 1-PEtN-KDO-lipid A; 4'-Dephosphorylated 1-PEtN-KDO-lipid A; H. pylori KDO-lipid A; Stearoyl-KDO2-lipid IVA; Lipid IIB; (S)-2-Hydroxymyristate-modified lipid A; H. pylori KDO2-lipid IVA

Name of this pathway: Lipopolysaccharide biosynthesis - Pseudodesulfovibrio profundus
KEGG pathway pprf00540
Class: Metabolism > Glycan biosynthesis and metabolism

Lipopolysaccharide (LPS) is the major component of the outer membrane of Gram-negative bacteria consisting of three domains: a hydrophobic anchor called lipid A, a non-repeating core oligosaccharide (OS) and a repetitive glycan polymer called O-antigen or O-polysaccharide (O-PS). The enzymes for the biosynthesis of lipid A are well conserved among Gram-negative bacterial species. The core OS connecting lipid A with O-antigen is divided into inner and outer parts. Five core types, K-12 and R1-R4, are identified in Escherichia coli, with the common inner part composed of Kdo (ketodeoxyoctulosonic acid) and Hep (heptose) residues and the outer part made of various sugar residues. O-antigen is the most variable part used for serotyping of pathogenic Escherichia coli, where about 170 types are known. All three domains are involved in toxicity, pathogenicity, antimicrobial resistance and other activities.

[Related pathways]
  Pentose phosphate pathway; Amino sugar and nucleotide sugar metabolism
